PDS5B
Organism: Homo sapiens
Evidence: text mining, prediction, high-throughput screens or automatic expansion of pathway diagrams; not curated as such by hand
Identifier: Q9NTI5
Protein name: Sister chromatid cohesion protein PDS5 homolog B

Text-mined or predicted regulation:
- GSK3B (Glycogen synthase kinase-3 beta) acts on PDS5B [NetworKIN; PMID 17570479]
- MAPK10 (Mitogen-activated protein kinase 10) acts on PDS5B [NetworKIN; PMID 17570479]
- RPS6KA3 (Ribosomal protein S6 kinase alpha-3) acts on PDS5B [NetworKIN; PMID 17570479]
- Transcription factors without a cited paper, each regulates transcription of PDS5B: CEBPA, E2F4, GATA3, HNF4A, RUNX1, TFAP2C, ZNF263 [PAZAR, DoRothEA confidence D]; CTCF [ARACNe-GTEx, ENCODE-proximal, HOCOMOCO, PAZAR, DoRothEA confidence B]; E2F1 [JASPAR, PAZAR, DoRothEA confidence C]; ETS1 [ARACNe-GTEx, PAZAR, DoRothEA confidence D]; FOXA1 [PAZAR, ReMap, DoRothEA confidence B]; FOXP1 [JASPAR, PAZAR, ReMap, DoRothEA confidence B]; GTF2B, TCF7 [ReMap, DoRothEA confidence D]; RAD21 [ENCODE-proximal]; ZNF639 [ARACNe-GTEx, ReMap, DoRothEA confidence C]